Target: Foxp2
Organism: Mus musculus (translated from human by orthology)
Evidence: text mining, prediction, high-throughput screens or automatic expansion of pathway diagrams; not curated as such by hand
Identifier: P58463
Protein name: Forkhead box protein P2

Text-mined or predicted regulation:
Foxp4 represses transcription of Foxp2 [GEREDB; PMID 18561326]
Transcription factors without a cited paper, each regulates transcription of Foxp2: Ahr, Arnt, Cdx2, Cebpb, Foxp2, Gtf2b, Klf3, Mafb, Mafk, Mbd3, Nanog, Ncoa3, Nme2, Nr4a1, Onecut1, Otx2, Pax8, Pcgf2, Pdx1, Runx2, Smad4, Spib, Tcf4 [ReMap, DoRothEA confidence D]; Cebpa, Ctcf, Egr1, Esr1, Gata3, Mitf, Prdm14, Stat1, Tfap2c, Vdr [PAZAR, DoRothEA confidence D]; Foxa1 [ENCODE-proximal, HOCOMOCO, JASPAR, PAZAR, ReMap, DoRothEA confidence B]; Foxa2 [HOCOMOCO, JASPAR, ReMap, DoRothEA confidence C]; Meis1, Satb1 [ARACNe-GTEx, ReMap, DoRothEA confidence C]; Pou4f2 [JASPAR, ReMap, DoRothEA confidence C]; Sox2 [PAZAR, ReMap, DoRothEA confidence B]